Organism: Chenopodium quinoa
Source: MapMan bin assignment (MapMan store resource 546)

Genes assigned to this bin (2):
- aur62017924-ra
- aur62003613-ra

MapMan bin: Cell division > DNA replication > preinitiation > chromatin stabilizing factor (TSK)
Identifier: 13.1.1.7
Parent bin: Cell division > DNA replication > preinitiation
